L-arginine biosynthesis in Wallemia hederae

Class: Amino-acid biosynthesis. Proteins placed by automatic annotation (unreviewed entries).

Sub-pathway: N(2)-acetyl-L-ornithine from L-glutamate
Step 1 of 4: amino-acid N-acetyltransferase (EC 2.3.1.1). Genes: E3P99_02893 (A0A4T0FIF2)
  L-glutamate + acetyl-CoA = N-acetyl-L-glutamate + CoA + H(+) [RHEA:24292]
Step 1 of 4: amino-acid N-acetyltransferase (EC 2.3.1.1); glutamate N-acetyltransferase (EC 2.3.1.35). Genes: E3P99_02506 (A0A4T0FKI7)
  L-glutamate + acetyl-CoA = N-acetyl-L-glutamate + CoA + H(+) [RHEA:24292]
  N(2)-acetyl-L-ornithine + L-glutamate = N-acetyl-L-glutamate + L-ornithine [RHEA:15349]
Step 2 of 4: acetylglutamate kinase (EC 2.7.2.8). Genes: E3P99_02558 (A0A4T0FJR1)
  N-acetyl-L-glutamate + ATP = N-acetyl-L-glutamyl 5-phosphate + ADP [RHEA:14629]

Not placed at a step:
Other members. Genes: E3P99_01836 (A0A4T0FSN9), E3P99_00211 (A0A4T0FWN9)
